# Lj6g3v0392190 targets

Organism: Lotus japonicus
Source: PlantRegMap
Method: promoter scan with the factor's binding motif, no further support

Genes with the motif in their promoter (997):
Lj0g3v0000019, Lj0g3v0000119, Lj0g3v0000129, Lj0g3v0002889, Lj0g3v0003439, Lj0g3v0003449, Lj0g3v0003869, Lj0g3v0005049, Lj0g3v0005669, Lj0g3v0005699, Lj0g3v0007249, Lj0g3v0007399, Lj0g3v0007719, Lj0g3v0007999, Lj0g3v0008079, Lj0g3v0011489, Lj0g3v0011989, Lj0g3v0014179, Lj0g3v0014369, Lj0g3v0015039, Lj0g3v0015069, Lj0g3v0015089, Lj0g3v0015319, Lj0g3v0015609, Lj0g3v0015719,
Lj0g3v0016389, Lj0g3v0019599, Lj0g3v0020159, Lj0g3v0020429, Lj0g3v0021009, Lj0g3v0021749, Lj0g3v0022339, Lj0g3v0023379, Lj0g3v0024029, Lj0g3v0024659, Lj0g3v0033419, Lj0g3v0033729, Lj0g3v0033749, Lj0g3v0033849, Lj0g3v0034029, Lj0g3v0034039, Lj0g3v0035089, Lj0g3v0035519, Lj0g3v0035809, Lj0g3v0036129, Lj0g3v0038839, Lj0g3v0039249, Lj0g3v0039529, Lj0g3v0039879, Lj0g3v0040739,
Lj0g3v0041349, Lj0g3v0042389, Lj0g3v0043459, Lj0g3v0046059, Lj0g3v0047039, Lj0g3v0047609, Lj0g3v0048239, Lj0g3v0049079, Lj0g3v0049159, Lj0g3v0049839, Lj0g3v0050959, Lj0g3v0054589, Lj0g3v0054609, Lj0g3v0055019, Lj0g3v0055029, Lj0g3v0055609, Lj0g3v0055619, Lj0g3v0055769, Lj0g3v0055889, Lj0g3v0056639, Lj0g3v0059439, Lj0g3v0061799, Lj0g3v0062109, Lj0g3v0062339, Lj0g3v0063089,
Lj0g3v0063369, Lj0g3v0063379, Lj0g3v0066079, Lj0g3v0067069, Lj0g3v0067489, Lj0g3v0067899, Lj0g3v0069219, Lj0g3v0069229, Lj0g3v0070819, Lj0g3v0070969, Lj0g3v0071029, Lj0g3v0071429, Lj0g3v0071659, Lj0g3v0071719, Lj0g3v0075739, Lj0g3v0076509, Lj0g3v0076589, Lj0g3v0077029, Lj0g3v0078559, Lj0g3v0078699, Lj0g3v0079619, Lj0g3v0080149, Lj0g3v0080669, Lj0g3v0081129, Lj0g3v0081519,
Lj0g3v0086039, Lj0g3v0087169, Lj0g3v0088079, Lj0g3v0089689, Lj0g3v0090439, Lj0g3v0090639, Lj0g3v0090809, Lj0g3v0091489, Lj0g3v0092769, Lj0g3v0095069, Lj0g3v0095409, Lj0g3v0095639, Lj0g3v0096509, Lj0g3v0096949, Lj0g3v0097019, Lj0g3v0098579, Lj0g3v0101349, Lj0g3v0101599, Lj0g3v0103509, Lj0g3v0103519, Lj0g3v0103539, Lj0g3v0106309, Lj0g3v0107369, Lj0g3v0108679, Lj0g3v0108759,
Lj0g3v0109769, Lj0g3v0110779, Lj0g3v0111629, Lj0g3v0112979, Lj0g3v0113949, Lj0g3v0114249, Lj0g3v0115119, Lj0g3v0116639, Lj0g3v0121789, Lj0g3v0122729, Lj0g3v0123419, Lj0g3v0124319, Lj0g3v0124679, Lj0g3v0125269, Lj0g3v0125449, Lj0g3v0125829, Lj0g3v0127209, Lj0g3v0127559, Lj0g3v0128509, Lj0g3v0129849, Lj0g3v0130189, Lj0g3v0130629, Lj0g3v0131189, Lj0g3v0131799, Lj0g3v0132519,
Lj0g3v0134259, Lj0g3v0134319, Lj0g3v0134329, Lj0g3v0136339, Lj0g3v0136849, Lj0g3v0136939, Lj0g3v0138439, Lj0g3v0140039, Lj0g3v0140219, Lj0g3v0142089, Lj0g3v0142479, Lj0g3v0143119, Lj0g3v0143849, Lj0g3v0143999, Lj0g3v0144019, Lj0g3v0148409, Lj0g3v0150859, Lj0g3v0150959, Lj0g3v0151579, Lj0g3v0151719, Lj0g3v0151849, Lj0g3v0153889, Lj0g3v0154439, Lj0g3v0155129, Lj0g3v0155249,
Lj0g3v0157169, Lj0g3v0157469, Lj0g3v0159899, Lj0g3v0161869, Lj0g3v0162209, Lj0g3v0162699, Lj0g3v0162809, Lj0g3v0163069, Lj0g3v0164589, Lj0g3v0165539, Lj0g3v0165669, Lj0g3v0166089, Lj0g3v0166139, Lj0g3v0167559, Lj0g3v0167759, Lj0g3v0168859, Lj0g3v0170739, Lj0g3v0170749, Lj0g3v0171519, Lj0g3v0171859, Lj0g3v0172669, Lj0g3v0173169, Lj0g3v0174409, Lj0g3v0175399, Lj0g3v0175409,
Lj0g3v0175469, Lj0g3v0176309, Lj0g3v0177239, Lj0g3v0178959, Lj0g3v0179249, Lj0g3v0179689, Lj0g3v0180019, Lj0g3v0180209, Lj0g3v0180399, Lj0g3v0181499, Lj0g3v0181999, Lj0g3v0182159, Lj0g3v0183869, Lj0g3v0184839, Lj0g3v0188689, Lj0g3v0188869, Lj0g3v0189989, Lj0g3v0192319, Lj0g3v0192619, Lj0g3v0193699, Lj0g3v0195079, Lj0g3v0196079, Lj0g3v0196529, Lj0g3v0196539, Lj0g3v0198279,
Lj0g3v0199089, Lj0g3v0200209, Lj0g3v0205879, Lj0g3v0206119, Lj0g3v0206509, Lj0g3v0206839, Lj0g3v0208319, Lj0g3v0208719, Lj0g3v0214149, Lj0g3v0214159, Lj0g3v0214269, Lj0g3v0215939, Lj0g3v0215969, Lj0g3v0216369, Lj0g3v0216629, Lj0g3v0217469, Lj0g3v0217709, Lj0g3v0219929, Lj0g3v0220499, Lj0g3v0223789, Lj0g3v0225239, Lj0g3v0226069, Lj0g3v0226589, Lj0g3v0228229, Lj0g3v0230199,
Lj0g3v0230569, Lj0g3v0230579, Lj0g3v0232349, Lj0g3v0232429, Lj0g3v0234629, Lj0g3v0234709, Lj0g3v0235339, Lj0g3v0235409, Lj0g3v0235669, Lj0g3v0236119, Lj0g3v0237219, Lj0g3v0237469, Lj0g3v0238829, Lj0g3v0240199, Lj0g3v0240419, Lj0g3v0240689, Lj0g3v0240789, Lj0g3v0240929, Lj0g3v0241919, Lj0g3v0241929, Lj0g3v0242519, Lj0g3v0244499, Lj0g3v0244509, Lj0g3v0244699, Lj0g3v0246139,
Lj0g3v0246459, Lj0g3v0246819, Lj0g3v0247619, Lj0g3v0251199, Lj0g3v0251809, Lj0g3v0252589, Lj0g3v0254489, Lj0g3v0254869, Lj0g3v0254919, Lj0g3v0255509, Lj0g3v0255729, Lj0g3v0256229, Lj0g3v0256299, Lj0g3v0256319, Lj0g3v0256429, Lj0g3v0256669, Lj0g3v0257629, Lj0g3v0258719, Lj0g3v0259909, Lj0g3v0263139, Lj0g3v0263399, Lj0g3v0263589, Lj0g3v0263609, Lj0g3v0263619, Lj0g3v0263629,
Lj0g3v0263639, Lj0g3v0265749, Lj0g3v0265759, Lj0g3v0265979, Lj0g3v0267199, Lj0g3v0268219, Lj0g3v0268239, Lj0g3v0269899, Lj0g3v0270129, Lj0g3v0270139, Lj0g3v0270319, Lj0g3v0270419, Lj0g3v0270839, Lj0g3v0271219, Lj0g3v0271369, Lj0g3v0276519, Lj0g3v0276969, Lj0g3v0276979, Lj0g3v0277239, Lj0g3v0277449, Lj0g3v0277829, Lj0g3v0277929, Lj0g3v0278419, Lj0g3v0279109, Lj0g3v0279669,
Lj0g3v0280869, Lj0g3v0281999, Lj0g3v0282139, Lj0g3v0283909, Lj0g3v0284019, Lj0g3v0286009, Lj0g3v0287029, Lj0g3v0288689, Lj0g3v0288719, Lj1g3v0003110, Lj1g3v0013380, Lj1g3v0037790, Lj1g3v0052090, Lj1g3v0052430, Lj1g3v0084940, Lj1g3v0112620, Lj1g3v0113000, Lj1g3v0116480, Lj1g3v0244680, Lj1g3v0250050, Lj1g3v0263020, Lj1g3v0267440, Lj1g3v0269140, Lj1g3v0318170, Lj1g3v0365280,
Lj1g3v0395740, Lj1g3v0395840, Lj1g3v0414640, Lj1g3v0415060, Lj1g3v0415720, Lj1g3v0449050, Lj1g3v0463500, Lj1g3v0488860, Lj1g3v0592060, Lj1g3v0604810, Lj1g3v0626410, Lj1g3v0725760, Lj1g3v0725770, Lj1g3v0765570, Lj1g3v0808640, Lj1g3v0874290, Lj1g3v0898850, Lj1g3v0984190, Lj1g3v1091140, Lj1g3v1091280, Lj1g3v1112780, Lj1g3v1147560, Lj1g3v1181950, Lj1g3v1182200, Lj1g3v1219080,
Lj1g3v1222700, Lj1g3v1527390, Lj1g3v1527410, Lj1g3v1527630, Lj1g3v1650110, Lj1g3v1650230, Lj1g3v1798790, Lj1g3v1798860, Lj1g3v1809930, Lj1g3v1914980, Lj1g3v1931410, Lj1g3v1991490, Lj1g3v2035150, Lj1g3v2036620, Lj1g3v2095450, Lj1g3v2095780, Lj1g3v2095790, Lj1g3v2095920, Lj1g3v2265100, Lj1g3v2296360, Lj1g3v2296520, Lj1g3v2312940, Lj1g3v2326740, Lj1g3v2373630, Lj1g3v2373640,
Lj1g3v2430800, Lj1g3v2512620, Lj1g3v2512680, Lj1g3v2580640, Lj1g3v2610290, Lj1g3v2627590, Lj1g3v2728160, Lj1g3v2807940, Lj1g3v2909530, Lj1g3v2938450, Lj1g3v2938560, Lj1g3v2942100, Lj1g3v3021070, Lj1g3v3023520, Lj1g3v3023550, Lj1g3v3063830, Lj1g3v3074090, Lj1g3v3116330, Lj1g3v3171150.2, Lj1g3v3218140, Lj1g3v3328800, Lj1g3v3329490, Lj1g3v3358600, Lj1g3v3384640, Lj1g3v3438850,
Lj1g3v3458480, Lj1g3v3458800, Lj1g3v3557060, Lj1g3v3646420, Lj1g3v3668860, Lj1g3v3690000, Lj1g3v3715180, Lj1g3v3718120, Lj1g3v3835520, Lj1g3v3904400, Lj1g3v3907770, Lj1g3v3918020, Lj1g3v3918090, Lj1g3v3918170, Lj1g3v3948040, Lj1g3v3974900, Lj1g3v3974920, Lj1g3v3991520, Lj1g3v4081890, Lj1g3v4103610, Lj1g3v4251200, Lj1g3v4274410, Lj1g3v4404370, Lj1g3v4407530, Lj1g3v4431070,
Lj1g3v4450510, Lj1g3v4480280, Lj1g3v4485300, Lj1g3v4485320, Lj1g3v4528360, Lj1g3v4578540, Lj1g3v4579480, Lj1g3v4604390, Lj1g3v4669310, Lj1g3v4724820, Lj1g3v4752470, Lj1g3v4753210, Lj1g3v4753290, Lj1g3v4753390, Lj1g3v4764010, Lj1g3v4863060, Lj1g3v4864190, Lj1g3v4864340, Lj1g3v4898020, Lj1g3v4918760, Lj1g3v4955080, Lj1g3v4955400, Lj1g3v4957810, Lj1g3v4958860, Lj1g3v4958880,
Lj1g3v5034790, Lj1g3v5035010, Lj2g3v0039160, Lj2g3v0039370, Lj2g3v0040570, Lj2g3v0062150, Lj2g3v0091190, Lj2g3v0156880, Lj2g3v0167180, Lj2g3v0194180, Lj2g3v0286900, Lj2g3v0344970, Lj2g3v0345050, Lj2g3v0370410, Lj2g3v0533510, Lj2g3v0604320, Lj2g3v0632550, Lj2g3v0635560, Lj2g3v0690400, Lj2g3v0727400, Lj2g3v0741720, Lj2g3v0754310, Lj2g3v0766390, Lj2g3v0814580, Lj2g3v0855240,
Lj2g3v0914270, Lj2g3v0914360, Lj2g3v0921510, Lj2g3v0922630, Lj2g3v0932760, Lj2g3v1014230, Lj2g3v1014460, Lj2g3v1019980, Lj2g3v1019990, Lj2g3v1024070, Lj2g3v1058030, Lj2g3v1068830, Lj2g3v1105070, Lj2g3v1105400, Lj2g3v1155610, Lj2g3v1155620, Lj2g3v1182640, Lj2g3v1182820, Lj2g3v1182830, Lj2g3v1242280, Lj2g3v1242300, Lj2g3v1242320, Lj2g3v1242380, Lj2g3v1277800, Lj2g3v1280010,
Lj2g3v1337670, Lj2g3v1337690, Lj2g3v1375550, Lj2g3v1451850, Lj2g3v1455090, Lj2g3v1455420, Lj2g3v1455440, Lj2g3v1455450, Lj2g3v1467760, Lj2g3v1468190, Lj2g3v1468220, Lj2g3v1472960, Lj2g3v1472970, Lj2g3v1496130, Lj2g3v1509400, Lj2g3v1561960, Lj2g3v1588510, Lj2g3v1647920, Lj2g3v1659360, Lj2g3v1707550, Lj2g3v1902100, Lj2g3v1968390, Lj2g3v1981890, Lj2g3v1984760, Lj2g3v1988890,
Lj2g3v2001680, Lj2g3v2002340, Lj2g3v2002590, Lj2g3v2051180, Lj2g3v2087670, Lj2g3v2088000, Lj2g3v2088350, Lj2g3v2089610, Lj2g3v2124620, Lj2g3v2124630, Lj2g3v2124680, Lj2g3v2245120, Lj2g3v2256410, Lj2g3v2560060, Lj2g3v2661560, Lj2g3v2771140, Lj2g3v2817750, Lj2g3v2843050, Lj2g3v2843060, Lj2g3v2843520, Lj2g3v2900160, Lj2g3v2900170, Lj2g3v2904880, Lj2g3v2937460, Lj2g3v2970680,
Lj2g3v3058490, Lj2g3v3110960, Lj2g3v3110970, Lj2g3v3121070, Lj2g3v3139180, Lj2g3v3149860, Lj2g3v3188500, Lj2g3v3234620, Lj2g3v3319430, Lj2g3v3339000, Lj2g3v3339040, Lj2g3v3339740, Lj3g3v0129360, Lj3g3v0139490, Lj3g3v0259440, Lj3g3v0275820, Lj3g3v0290270, Lj3g3v0290590, Lj3g3v0381580, Lj3g3v0394910, Lj3g3v0397270, Lj3g3v0428710, Lj3g3v0488320, Lj3g3v0488380, Lj3g3v0488390,
Lj3g3v0488420, Lj3g3v0563900, Lj3g3v0600590, Lj3g3v0642480, Lj3g3v0668980, Lj3g3v0669000, Lj3g3v0708090, Lj3g3v0744780, Lj3g3v0755180, Lj3g3v0755560, Lj3g3v0755680, Lj3g3v0821190, Lj3g3v0821220, Lj3g3v0824790, Lj3g3v0828250, Lj3g3v0948500, Lj3g3v0948870, Lj3g3v0948880, Lj3g3v0948910, Lj3g3v0949000, Lj3g3v0950190, Lj3g3v0950370, Lj3g3v0965420, Lj3g3v0966030, Lj3g3v1015430,
Lj3g3v1015470, Lj3g3v1061170, Lj3g3v1061340, Lj3g3v1061350, Lj3g3v1061390, Lj3g3v1064850, Lj3g3v1112890, Lj3g3v1112900, Lj3g3v1112910, Lj3g3v1128980, Lj3g3v1129020, Lj3g3v1145780, Lj3g3v1378350, Lj3g3v1378360, Lj3g3v1487120, Lj3g3v1541300, Lj3g3v1652430, Lj3g3v1666000, Lj3g3v1775170, Lj3g3v1810490, Lj3g3v1855630, Lj3g3v1876270, Lj3g3v1896460, Lj3g3v1907630, Lj3g3v1953480,
Lj3g3v2172600, Lj3g3v2315550, Lj3g3v2318040, Lj3g3v2340990, Lj3g3v2414300, Lj3g3v2437620, Lj3g3v2443330, Lj3g3v2520090, Lj3g3v2576120, Lj3g3v2577160, Lj3g3v2577180, Lj3g3v2657800, Lj3g3v2661160, Lj3g3v2661170, Lj3g3v2661180, Lj3g3v2661210, Lj3g3v2693080, Lj3g3v2733940, Lj3g3v2807890, Lj3g3v2809560, Lj3g3v2809570, Lj3g3v2851130, Lj3g3v2888220, Lj3g3v2888590, Lj3g3v2888600,
Lj3g3v2888620, Lj3g3v2900780, Lj3g3v2906250, Lj3g3v2908510, Lj3g3v3016590, Lj3g3v3016620, Lj3g3v3026740, Lj3g3v3033270, Lj3g3v3056860, Lj3g3v3056870, Lj3g3v3067920, Lj3g3v3086060, Lj3g3v3087260, Lj3g3v3087270, Lj3g3v3291700, Lj3g3v3338350, Lj3g3v3338480, Lj3g3v3360870, Lj3g3v3363080, Lj3g3v3376150, Lj3g3v3376160, Lj3g3v3486830, Lj3g3v3500070, Lj3g3v3513460, Lj3g3v3524920,
Lj3g3v3599410, Lj3g3v3639350, Lj3g3v3639680, Lj3g3v3654510, Lj3g3v3724430, Lj4g3v0070960, Lj4g3v0070970, Lj4g3v0073740, Lj4g3v0073750, Lj4g3v0073760, Lj4g3v0073780, Lj4g3v0073790, Lj4g3v0073800, Lj4g3v0073810, Lj4g3v0109490, Lj4g3v0119760, Lj4g3v0135650, Lj4g3v0166100, Lj4g3v0216600, Lj4g3v0286120, Lj4g3v0287320, Lj4g3v0320510, Lj4g3v0335750, Lj4g3v0336880, Lj4g3v0337980,
Lj4g3v0385800, Lj4g3v0386160, Lj4g3v0412850, Lj4g3v0449990, Lj4g3v0450940, Lj4g3v0450950, Lj4g3v0462530, Lj4g3v0472910, Lj4g3v0473100, Lj4g3v0486290, Lj4g3v0496690, Lj4g3v0496800, Lj4g3v0548820, Lj4g3v0573970, Lj4g3v0575170, Lj4g3v0620330, Lj4g3v0633630, Lj4g3v0654850, Lj4g3v0668380, Lj4g3v0685310, Lj4g3v0758130, Lj4g3v0768610, Lj4g3v0877620, Lj4g3v0962200, Lj4g3v1010060,
Lj4g3v1062140, Lj4g3v1073780, Lj4g3v1092960, Lj4g3v1092970, Lj4g3v1107490, Lj4g3v1154350, Lj4g3v1154490, Lj4g3v1155570, Lj4g3v1199730, Lj4g3v1202020, Lj4g3v1217140, Lj4g3v1217150, Lj4g3v1217160, Lj4g3v1223730, Lj4g3v1223750, Lj4g3v1316180, Lj4g3v1329280, Lj4g3v1329540, Lj4g3v1329550, Lj4g3v1329970, Lj4g3v1330070, Lj4g3v1330550, Lj4g3v1332820, Lj4g3v1333660, Lj4g3v1399580,
Lj4g3v1474130, Lj4g3v1535160, Lj4g3v1537250, Lj4g3v1559440, Lj4g3v1683110, Lj4g3v1687560, Lj4g3v1719730, Lj4g3v1721950, Lj4g3v1787020, Lj4g3v1787130, Lj4g3v1880270, Lj4g3v1880920, Lj4g3v1896030, Lj4g3v1920950, Lj4g3v1983670, Lj4g3v2106170, Lj4g3v2120600, Lj4g3v2139250, Lj4g3v2139970, Lj4g3v2172520, Lj4g3v2215060, Lj4g3v2250230, Lj4g3v2253770, Lj4g3v2267380, Lj4g3v2293400,
Lj4g3v2298220, Lj4g3v2365220, Lj4g3v2400830, Lj4g3v2434970, Lj4g3v2468330, Lj4g3v2603680, Lj4g3v2604150, Lj4g3v2618220, Lj4g3v2618230, Lj4g3v2618650, Lj4g3v2628860, Lj4g3v2631020, Lj4g3v2679640, Lj4g3v2821270, Lj4g3v2916490, Lj4g3v2949800, Lj4g3v2976850, Lj4g3v3003900, Lj4g3v3014300, Lj4g3v3014500, Lj4g3v3014680, Lj4g3v3020500, Lj4g3v3020580, Lj4g3v3081700, Lj4g3v3099600,
Lj4g3v3113770, Lj4g3v3114270, Lj5g3v0012170, Lj5g3v0080930, Lj5g3v0091580, Lj5g3v0112030, Lj5g3v0196860, Lj5g3v0196950, Lj5g3v0243320, Lj5g3v0296220, Lj5g3v0402680, Lj5g3v0433560, Lj5g3v0508180, Lj5g3v0529250, Lj5g3v0539750, Lj5g3v0539910, Lj5g3v0540000, Lj5g3v0553290, Lj5g3v0553300, Lj5g3v0586580, Lj5g3v0586810, Lj5g3v0586820, Lj5g3v0614410, Lj5g3v0614520, Lj5g3v0615700,
Lj5g3v0615860, Lj5g3v0615900, Lj5g3v0655930, Lj5g3v0670310, Lj5g3v0704370, Lj5g3v0724400, Lj5g3v0747040, Lj5g3v0747110, Lj5g3v0768290, Lj5g3v0792890, Lj5g3v0841330, Lj5g3v0855880, Lj5g3v0866950, Lj5g3v0875590, Lj5g3v0875870, Lj5g3v0878430, Lj5g3v0890610, Lj5g3v0900760, Lj5g3v0931630, Lj5g3v1003870, Lj5g3v1004230, Lj5g3v1004330, Lj5g3v1004440, Lj5g3v1004470, Lj5g3v1014950,
Lj5g3v1015440, Lj5g3v1015730, Lj5g3v1073800, Lj5g3v1129530, Lj5g3v1129580, Lj5g3v1171050, Lj5g3v1171070, Lj5g3v1174550, Lj5g3v1174560, Lj5g3v1207750, Lj5g3v1239830, Lj5g3v1302280, Lj5g3v1496760, Lj5g3v1538690, Lj5g3v1602210, Lj5g3v1602450, Lj5g3v1696690, Lj5g3v1697000, Lj5g3v1697010, Lj5g3v1697020, Lj5g3v1697090, Lj5g3v1697100, Lj5g3v1777190, Lj5g3v1873030, Lj5g3v1887310,
Lj5g3v1956860, Lj5g3v1988670, Lj5g3v2029500, Lj5g3v2045120, Lj5g3v2045820, Lj5g3v2240800, Lj5g3v2246140, Lj5g3v2258450, Lj5g3v2260730, Lj5g3v2264210, Lj5g3v2266320, Lj5g3v2288990, Lj5g3v2298060, Lj5g3v2300330, Lj6g3v0000190, Lj6g3v0002300, Lj6g3v0028820, Lj6g3v0110760, Lj6g3v0184470, Lj6g3v0315090, Lj6g3v0352690, Lj6g3v0388010, Lj6g3v0433870, Lj6g3v0484130, Lj6g3v0527240,
Lj6g3v0528590, Lj6g3v0585630, Lj6g3v0609700, Lj6g3v0610890, Lj6g3v0776050, Lj6g3v0859020, Lj6g3v0886430, Lj6g3v0920010, Lj6g3v0920960, Lj6g3v0922180, Lj6g3v0925820, Lj6g3v0960530, Lj6g3v0961590, Lj6g3v1049000, Lj6g3v1049060, Lj6g3v1065730, Lj6g3v1065790, Lj6g3v1065920, Lj6g3v1065990, Lj6g3v1093410, Lj6g3v1149690, Lj6g3v1150700, Lj6g3v1187430, Lj6g3v1356470, Lj6g3v1372000,
Lj6g3v1417030, Lj6g3v1513770, Lj6g3v1586650, Lj6g3v1586660, Lj6g3v1590800, Lj6g3v1655320, Lj6g3v1655330, Lj6g3v1689500, Lj6g3v1692680, Lj6g3v1692910, Lj6g3v1692920, Lj6g3v1693770, Lj6g3v1693780, Lj6g3v1693790, Lj6g3v1693810, Lj6g3v1693820, Lj6g3v1693830, Lj6g3v1693840, Lj6g3v1752920, Lj6g3v1776620, Lj6g3v1787820, Lj6g3v1812010, Lj6g3v1825330, Lj6g3v1878780, Lj6g3v1878790,
Lj6g3v1878800, Lj6g3v1914610, Lj6g3v1952810, Lj6g3v1966970, Lj6g3v1966980, Lj6g3v2017480, Lj6g3v2018670, Lj6g3v2041940, Lj6g3v2042960, Lj6g3v2044440, Lj6g3v2056790, Lj6g3v2145480, Lj6g3v2171870, Lj6g3v2171880, Lj6g3v2171890, Lj6g3v2204750, Lj6g3v2233310, Lj6g3v2270980, Lj6g3v2275230, Ljchlorog3v0013210, Ljchlorog3v0013430, Ljmitog3v0000660
